AGORA2 Prevotella buccae D17: Peptide metabolism
Organism: Prevotella buccae D17
19 reactions and 5 genes.
Reactions are grouped by the subsystem they have in other AGORA2 strains.

1. alpha-amino acid:NAD+ oxidoreductase (deaminating)
   alpha-Amino acid + H2O + NAD+ <=> 2-Oxocarboxylate + NADH + Ammonium  (cytoplasm)
   Genes: WP_004340094.1

2. Hydrolysis of L-alanyl-L-aspartate, EC 3.4.11.23
   L-alanyl-L-aspartate + H2O <=> L-alanine + L-aspartate  (cytoplasm)
   Genes: HMPREF0649_RS05915 or HMPREF0649_RS02240 or HMPREF0649_RS02445 or HMPREF0649_RS01025

3. Hydrolysis of L-alanyl-L-glutamine, EC 3.4.11.23
   L-alanyl-L-glutamine + H2O <=> L-alanine + L-glutamine  (cytoplasm)
   Genes: HMPREF0649_RS02240 or HMPREF0649_RS05915 or HMPREF0649_RS01025 or HMPREF0649_RS02445

4. Hydrolysis of L-alanyl-L-glutamate, EC 3.4.11.23
   L-alanyl-L-glutamate + H2O <=> L-alanine + L-glutamate  (cytoplasm)
   Genes: HMPREF0649_RS02240 or HMPREF0649_RS05915 or HMPREF0649_RS01025 or HMPREF0649_RS02445

5. Hydrolysis of L-alanylglycine, EC 3.4.11.23
   L-alanylglycine + H2O <=> L-alanine + Glycine  (cytoplasm)
   Genes: HMPREF0649_RS02240 or HMPREF0649_RS05915 or HMPREF0649_RS02445 or HMPREF0649_RS01025

6. Hydrolysis of L-alanyl-L-histidine, EC 3.4.11.23
   L-alanyl-L-histidine + H2O <=> L-alanine + L-histidine  (cytoplasm)
   Genes: HMPREF0649_RS05915 or HMPREF0649_RS02240 or HMPREF0649_RS01025 or HMPREF0649_RS02445

7. Hydrolysis of L-alanyl-L-leucine, EC 3.4.11.23
   L-alanyl-L-leucine + H2O <=> L-alanine + L-leucine  (cytoplasm)
   Genes: HMPREF0649_RS05915 or HMPREF0649_RS02240 or HMPREF0649_RS02445 or HMPREF0649_RS01025

8. Hydrolysis of L-alanyl-L-threonine, EC 3.4.11.23
   L-alanyl-L-threonine + H2O <=> L-alanine + L-threonine  (cytoplasm)
   Genes: HMPREF0649_RS02240 or HMPREF0649_RS05915 or HMPREF0649_RS01025 or HMPREF0649_RS02445

9. Hydrolysis of L-methionyl-L-alanine, EC 3.4.11.23
   H2O + L-methionyl-L-alanine <=> L-alanine + L-methionine  (cytoplasm)
   Genes: HMPREF0649_RS05915 or HMPREF0649_RS02240 or HMPREF0649_RS01025 or HMPREF0649_RS02445

10. Hydrolysis of Glycyl-L-methionine, EC 3.4.11.23
   Glycyl-L-methionine + H2O <=> Glycine + L-methionine  (cytoplasm)
   Genes: HMPREF0649_RS05915 or HMPREF0649_RS02240 or HMPREF0649_RS01025 or HMPREF0649_RS02445

11. Hydrolysis of Glycyl-L-asparagine, EC 3.4.11.23
   Glycyl-L-asparagine + H2O <=> L-asparagine + Glycine  (cytoplasm)
   Genes: HMPREF0649_RS05915 or HMPREF0649_RS02240 or HMPREF0649_RS01025 or HMPREF0649_RS02445

12. Hydrolysis of Glycyl-L-aspartate, EC 3.4.11.23
   Glycyl-L-aspartate + H2O <=> L-aspartate + Glycine  (cytoplasm)
   Genes: HMPREF0649_RS05915 or HMPREF0649_RS02240 or HMPREF0649_RS02445 or HMPREF0649_RS01025

13. Hydrolysis of Glycyl-L-glutamine, EC 3.4.11.23
   Glycyl-L-glutamine + H2O <=> L-glutamine + Glycine  (cytoplasm)
   Genes: HMPREF0649_RS05915 or HMPREF0649_RS02240 or HMPREF0649_RS02445 or HMPREF0649_RS01025

14. Hydrolysis of Glycyl-L-glutamate, EC 3.4.11.23
   Glycyl-L-glutamate + H2O <=> L-glutamate + Glycine  (cytoplasm)
   Genes: HMPREF0649_RS02240 or HMPREF0649_RS05915 or HMPREF0649_RS02445 or HMPREF0649_RS01025

15. Hydrolysis of Glycylleucine, EC 3.4.11.2
   Glycylleucine + H2O <=> Glycine + L-leucine  (cytoplasm)
   Genes: HMPREF0649_RS05915 or HMPREF0649_RS02240 or HMPREF0649_RS01025 or HMPREF0649_RS02445

16. Hydrolysis of Glycylphenylalanine, EC 3.4.11.2
   Glycylphenylalanine + H2O <=> Glycine + L-phenylalanine  (cytoplasm)
   Genes: HMPREF0649_RS05915 or HMPREF0649_RS02240 or HMPREF0649_RS02445 or HMPREF0649_RS01025

17. Hydrolysis of Prolylglycine, EC 3.4.13.18
   Glycylproline + H2O <=> Glycine + L-proline  (cytoplasm)
   Genes: HMPREF0649_RS05915 or HMPREF0649_RS02240 or HMPREF0649_RS02445 or HMPREF0649_RS01025

18. Hydrolysis of Glycyl-L-tyrosine, EC 3.4.11.23
   Glycyl-L-tyrosine + H2O <=> Glycine + L-tyrosine  (cytoplasm)
   Genes: HMPREF0649_RS02240 or HMPREF0649_RS05915 or HMPREF0649_RS01025 or HMPREF0649_RS02445

19. Gly-Cys aminopeptidase
   Gly-Cys + H2O => L-cysteine + Glycine  (cytoplasm)
   Genes: HMPREF0649_RS02240 or HMPREF0649_RS05915 or HMPREF0649_RS02445 or HMPREF0649_RS01025